Organism: Miscanthus sinensis
Source: MapMan bin assignment (PLAZA 5.0)

P-aminobenzoate biosynthesis (8):
Misin05G007000, Misin07G368700, Misin16G096300, Misin05G001900, Misin18G253300, Misin19G239500, Misin19G239600, Misin08G117100

Pterin biosynthesis (6):
Misin03G250700, Misin04G278800, Misin07G267700, Misin11G260700, Misin12G261800, Misin13G151200

Bifunctional dihydropterin diphosphokinase and dihydropteroate synthase (3):
Misin06G126800, Misin05G138500, Misin04G357600

Dihydrofolate synthetase (2):
Misin14G119200, Misin15G141500

Dihydrofolate reductase (4):
Misin09G122300, Misin15G010400, Misin14G021500, Misin10G091200

Folyl-polyglutamate synthetase (4):
Misin01G184500, Misin01G518000, Misin02G171600, Misin02G507900

(THF) interconversions (16):
Misin01G032000, Misin15G072300, Misin04G333700, Misin03G313000, Misin02G018500, Misin03G204500, Misin16G034500, Misin14G051600, Misin16G034600, Misin04G161900, Misin17G044500, Misin04G203800, Misin03G143100, Misin08G013500, Misin07G019500, Misin17G044600

Gamma-glutamyl hydrolase (5):
Misin16G201400, Misin16G201500, Misin17G200800, Misin17G200700, Misin16G201600

Deformylase (1):
MisinT068500

MapMan bin: Coenzyme metabolism > tetrahydrofolate metabolism
Identifier: 7.5
Parent bin: Coenzyme metabolism
Child terms with annotated genes: Coenzyme metabolism > tetrahydrofolate metabolism > p-aminobenzoate biosynthesis (8); Coenzyme metabolism > tetrahydrofolate metabolism > pterin biosynthesis (6); Coenzyme metabolism > tetrahydrofolate metabolism > bifunctional dihydropterin diphosphokinase and dihydropteroate synthase (3); Coenzyme metabolism > tetrahydrofolate metabolism > dihydrofolate synthetase (2); Coenzyme metabolism > tetrahydrofolate metabolism > dihydrofolate reductase (4); Coenzyme metabolism > tetrahydrofolate metabolism > folyl-polyglutamate synthetase (4); Coenzyme metabolism > tetrahydrofolate metabolism > tetrahydrofolate (THF) interconversions (16); Coenzyme metabolism > tetrahydrofolate metabolism > gamma-glutamyl hydrolase (GGH) (5); Coenzyme metabolism > tetrahydrofolate metabolism > tetrahydrofolate deformylase (PURU) (1)
